A KEGG organism pathway
Organism: Corynebacterium hansenii (Prokaryotes > Bacteria > Actinomycetota > Corynebacterium)
The steps and any description are KEGG's general ones. This genome's genes are matched to them by orthology.

Reaction sequence 1:
1. 5-Phospho-alpha-D-ribose 1-diphosphate <=> 1-(5-Phospho-D-ribosyl)-ATP. 1-(5-Phospho-D-ribosyl)-ATP + Diphosphate <=> ATP + 5-Phospho-alpha-D-ribose 1-diphosphate (R01071, EC 2.4.2.17). Catalysed by ATP phosphoribosyltransferase: hisG (CHAN_07085).
2. 1-(5-Phospho-D-ribosyl)-ATP => Phosphoribosyl-AMP. 1-(5-Phospho-D-ribosyl)-ATP + H2O <=> Phosphoribosyl-AMP + Diphosphate (R04035, EC 3.6.1.31). Catalysed by phosphoribosyl-ATP pyrophosphohydrolase: hisE (CHAN_07080).
3. Phosphoribosyl-AMP => 5-(5-Phospho-D-ribosylaminoformimino)-1-(5-phosphoribosyl)-imidazole-4-carboxamide. Phosphoribosyl-AMP + H2O <=> 5-(5-Phospho-D-ribosylaminoformimino)-1-(5-phosphoribosyl)-imidazole-4-carboxamide (R04037, EC 3.5.4.19). Catalysed by phosphoribosyl-AMP cyclohydrolase: CHAN_08045.
4. 5-(5-Phospho-D-ribosylaminoformimino)-1-(5-phosphoribosyl)-imidazole-4-carboxamide <=> N-(5'-Phospho-D-1'-ribulosylformimino)-5-amino-1-(5''-phospho-D-ribosyl)-4-imidazolecarboxamide (R04640, EC 5.3.1.16). Catalysed by phosphoribosyl isomerase A: priA2 (CHAN_08060).
5. N-(5'-Phospho-D-1'-ribulosylformimino)-5-amino-1-(5''-phospho-D-ribosyl)-4-imidazolecarboxamide => D-erythro-1-(Imidazol-4-yl)glycerol 3-phosphate. N-(5'-Phospho-D-1'-ribulosylformimino)-5-amino-1-(5''-phospho-D-ribosyl)-4-imidazolecarboxamide + L-Glutamine <=> D-erythro-1-(Imidazol-4-yl)glycerol 3-phosphate + 1-(5'-Phosphoribosyl)-5-amino-4-imidazolecarboxamide + L-Glutamate (R04558, EC 4.3.2.10). Catalysed by imidazole glycerol-phosphate synthase subunit HisF: hisF (CHAN_08050); imidazole glycerol-phosphate synthase subunit HisH: hisH (CHAN_08065).
6. D-erythro-1-(Imidazol-4-yl)glycerol 3-phosphate => 3-(Imidazol-4-yl)-2-oxopropyl phosphate. D-erythro-1-(Imidazol-4-yl)glycerol 3-phosphate <=> 3-(Imidazol-4-yl)-2-oxopropyl phosphate + H2O (R03457, EC 4.2.1.19). Catalysed by imidazoleglycerol-phosphate dehydratase: hisB (CHAN_08090).
7. 3-(Imidazol-4-yl)-2-oxopropyl phosphate <=> L-Histidinol phosphate. L-Histidinol phosphate + 2-Oxoglutarate <=> 3-(Imidazol-4-yl)-2-oxopropyl phosphate + L-Glutamate (R03243, EC 2.6.1.9). Catalysed by histidinol-phosphate aminotransferase: pat (CHAN_00685), hisC (CHAN_08095), cobD (CHAN_09225).
8. L-Histidinol phosphate => L-Histidinol. L-Histidinol phosphate + H2O <=> L-Histidinol + Orthophosphate (R03013, EC 3.1.3.15). Catalysed by histidinol-phosphatase: hisN (CHAN_10680).
9. L-Histidinol => L-Histidinal. L-Histidinol + NAD+ <=> L-Histidinal + NADH + H+ (R03012, EC 1.1.1.23). Catalysed by histidinol dehydrogenase: hisD (CHAN_08100).
10. L-Histidinal => L-Histidine. L-Histidinal + H2O + NAD+ <=> L-Histidine + NADH + H+ (R01163, EC 1.1.1.23). Catalysed by histidinol dehydrogenase: hisD.

Name of this pathway: Histidine metabolism - Corynebacterium hansenii
KEGG pathway chan00340
Class: Metabolism > Amino acid metabolism

Modules complete in this genome:
* Histidine biosynthesis, PRPP => histidine (M00026)
